Clusters of the STRING functional association network
Organism: Nicotiana tabacum

Mostly uncharacterized, incl. Protein of unknown function DUF1138, and Uncharacterized protein At5g64816-like: LOC107761325, LOC107769472, LOC107770402, LOC107772902, LOC107774119, LOC107774581, LOC107776235, LOC107776369, LOC107777177, LOC107779607, LOC107780362, LOC107780769, LOC107780897, LOC107781179, LOC107783213, LOC107783819, LOC107785055, LOC107787650, LOC107788020, LOC107790056, LOC107795510, LOC107796564, LOC107797118, LOC107799453, LOC107800201, LOC107801088, LOC107803658, LOC107803937, LOC107804771, LOC107804858, LOC107805558, LOC107807140, LOC107807235, LOC107807757, LOC107811694, LOC107815066, LOC107816826, LOC107817042, LOC107817145, LOC107817932, LOC107819357, LOC107819547, LOC107820836, LOC107822065, LOC107822462, LOC107824711, LOC107825069, LOC107825189, LOC107826451, LOC107827245, LOC107828789, LOC107832454, LOC107832524, Y3IP1_TOBAC
Mixed, incl. Protein of unknown function DUF1138, and Uncharacterised conserved protein UCP009193: LOC107761325, LOC107769472, LOC107772902, LOC107774119, LOC107774581, LOC107776235, LOC107776369, LOC107777177, LOC107779607, LOC107780362, LOC107780769, LOC107780897, LOC107781179, LOC107783213, LOC107783819, LOC107785055, LOC107790056, LOC107795510, LOC107796564, LOC107797118, LOC107800201, LOC107801088, LOC107803937, LOC107804858, LOC107805558, LOC107807140, LOC107807235, LOC107807757, LOC107811694, LOC107815066, LOC107816826, LOC107817932, LOC107819357, LOC107819547, LOC107820836, LOC107822065, LOC107822462, LOC107824711, LOC107825069, LOC107825189, LOC107828789, LOC107832454, LOC107832524
Mixed, incl. Protein of unknown function DUF1138, and UTP metabolic process: LOC107761325, LOC107769472, LOC107772902, LOC107774119, LOC107774581, LOC107776235, LOC107777177, LOC107779607, LOC107780362, LOC107780769, LOC107780897, LOC107781179, LOC107783213, LOC107783819, LOC107790056, LOC107795510, LOC107796564, LOC107800201, LOC107803937, LOC107807140, LOC107807235, LOC107811694, LOC107815066, LOC107819357, LOC107820836, LOC107824711, LOC107825069, LOC107828789, LOC107832454, LOC107832524
Mixed, incl. Protein of unknown function DUF1138, and Cgr1-like: LOC107769472, LOC107772902, LOC107774581, LOC107777177, LOC107779607, LOC107781179, LOC107783213, LOC107795510, LOC107796564, LOC107800201, LOC107807140, LOC107807235, LOC107815066, LOC107819357, LOC107820836, LOC107828789, LOC107832454, LOC107832524
Mixed, incl. Protein of unknown function DUF1138, and Cyclic nucleotide-binding domain: LOC107769472, LOC107772902, LOC107774581, LOC107777177, LOC107783213, LOC107795510, LOC107796564, LOC107800201, LOC107807140, LOC107815066, LOC107828789, LOC107832454, LOC107832524
Mixed, incl. Cyclic nucleotide-binding domain, and Protein of unknown function (DUF1138): LOC107769472, LOC107772902, LOC107777177, LOC107800201, LOC107815066
Mixed, incl. NEMP family, and Protein of unknown function DUF1138: LOC107795510, LOC107796564, LOC107807140, LOC107828789, LOC107832524
Mixed, incl. Pet100, and CorA, cytoplasmic domain: LOC107761325, LOC107774119, LOC107776235, LOC107780362, LOC107780769, LOC107783819, LOC107790056, LOC107803937, LOC107824711, LOC107825069
Mixed, incl. Protein of unknown function DUF1138, and BT1 family: LOC107761325, LOC107774119, LOC107783819, LOC107803937, LOC107824711
Uncharacterised conserved protein UCP009193, and Chloroplast enhancing stress tolerance protein: LOC107801088, LOC107816826, LOC107817932, LOC107822065, LOC107822462
Mixed, incl. Uncharacterized protein At5g64816-like, and Choline transport: LOC107770402, LOC107787650, LOC107788020, LOC107799453, LOC107803658, LOC107804771, LOC107817042, LOC107817145, LOC107826451, LOC107827245, Y3IP1_TOBAC
Mixed, incl. Uncharacterized protein At5g64816-like, and Choline transport: LOC107788020, LOC107799453, LOC107803658, LOC107817145, LOC107826451, Y3IP1_TOBAC
Mostly uncharacterized, incl. Heterochromatin assembly by small RNA, and FLC EXPRESSOR/FLX-like: LOC107761685, LOC107763232, LOC107764930, LOC107766272, LOC107770747, LOC107771373, LOC107773783, LOC107777378, LOC107779592, LOC107783722, LOC107786423, LOC107786946, LOC107788536, LOC107789778, LOC107790972, LOC107792302, LOC107796193, LOC107796293, LOC107799428, LOC107800960, LOC107801341, LOC107805131, LOC107806010, LOC107806122, LOC107814239, LOC107815624, LOC107816053, LOC107818640, LOC107820321, LOC107829266, LOC107830880
Mixed, incl. Heterochromatin assembly by small RNA, and FLC EXPRESSOR/FLX-like: LOC107761685, LOC107763232, LOC107764930, LOC107770747, LOC107771373, LOC107773783, LOC107786423, LOC107786946, LOC107788536, LOC107792302, LOC107800960, LOC107805131, LOC107806010, LOC107815624, LOC107816053, LOC107818640, LOC107820321, LOC107829266, LOC107830880
Mixed, incl. Heterochromatin assembly by small RNA, and FLC EXPRESSOR/FLX-like: LOC107761685, LOC107763232, LOC107770747, LOC107771373, LOC107773783, LOC107788536, LOC107792302, LOC107800960, LOC107805131, LOC107806010, LOC107815624, LOC107818640
Heterochromatin assembly by small RNA, and FLC EXPRESSOR/FLX-like: LOC107761685, LOC107763232, LOC107773783, LOC107788536, LOC107792302, LOC107806010
Mixed, incl. PORR family, and Pentacotripeptide-repeat region of PRORP: LOC107764930, LOC107786423, LOC107786946, LOC107816053, LOC107820321, LOC107829266, LOC107830880
Mostly uncharacterized, incl. Protein APEM9, and Protein DCL-like: LOC107766272, LOC107777378, LOC107779592, LOC107783722, LOC107789778, LOC107790972, LOC107796193, LOC107796293, LOC107799428, LOC107801341, LOC107806122, LOC107814239
Mixed, incl. Protein APEM9, and Protein BPS1: LOC107766272, LOC107779592, LOC107790972, LOC107806122, LOC107814239
Mixed, incl. Filamin/ABP280 repeat, and CRIB domain-containing protein RIC1-like: LOC107765829, LOC107769254, LOC107774217, LOC107802588, LOC107803322, LOC107827371
Mixed, incl. Cleavage inducing molecular chaperone, and 5-adenylylsulfate reductase-like 5/7: LOC107779777, LOC107781365, LOC107786046, LOC107795786, LOC107806970, LOC107818232
Mixed, incl. Early nodulin 93 ENOD93 protein, and Protein CbbY-like: LOC107760352, LOC107765203, LOC107770681, LOC107798503, LOC107812892, LOC107829929
Mixed, incl. Putative nucleotide-diphospho-sugar transferase At1g28695/At4g15970-like, and Protein DEK: LOC107776024, LOC107776569, LOC107785441, LOC107786521, LOC107787109, LOC107794950, LOC107800196, LOC107805226, LOC107825599, LOC107830794
Putative nucleotide-diphospho-sugar transferase At1g28695/At4g15970-like, and Alpha-Amylase Inhibitors (AAI), Lipid Transfer (LT) and Seed Storage (SS) Protein: LOC107776024, LOC107776569, LOC107786521, LOC107800196, LOC107805226
Mixed, incl. Ribosome maturation factor RimP, and Regulation of MAPK cascade: LOC107768951, LOC107768953, LOC107772838, LOC107779826, LOC107782967, LOC107792014, LOC107792005, LOC107792443, LOC107794397, LOC107807417, LOC107813909, LOC107831302
Mixed, incl. Ribosome maturation factor RimP, and Regulation of MAPK cascade: LOC107768951, LOC107768953, LOC107772838, LOC107792014, LOC107792005, LOC107794397, LOC107831302
Mixed, incl. GATA transcription factor 26/27, and GAF-like domain superfamily: LOC107779826, LOC107782967, LOC107792443, LOC107807417, LOC107813909
Mixed, incl. Structural constituent of cell wall, and Receptor-like protein kinase ANXUR1-like: LOC107767052, LOC107768726, LOC107781636, LOC107782692, LOC107783235, LOC107785095, LOC107796977, LOC107808795, LOC107817882, LOC107822178, LOC107822438, LOC107828539
Mixed, incl. Receptor-like protein kinase ANXUR1-like: LOC107767052, LOC107781636, LOC107783235, LOC107785095, LOC107817882, LOC107822438
Rapid ALkalinization Factor, and Structural constituent of cell wall: LOC107768726, LOC107782692, LOC107796977, LOC107808795, LOC107828539
Mixed, incl. B3 domain-containing protein At2g31720-like, and Protein of unknown function DUF2301: LOC107760378, LOC107761669, LOC107762636, LOC107763017, LOC107767319, LOC107781071, LOC107790543, LOC107796139, LOC107798790, LOC107800836, LOC107801161, LOC107804973, LOC107805943, LOC107810102, LOC107818174, LOC107824078, LOC107824359, LOC107826305, LOC107827702, LOC107829078, LOC107830700
Mixed, incl. Protein of unknown function DUF2301, and Negative regulation of histone H3-K9 acetylation: LOC107760378, LOC107761669, LOC107762636, LOC107763017, LOC107781071, LOC107798790, LOC107800836, LOC107805943, LOC107810102, LOC107818174, LOC107824359, LOC107826305, LOC107827702, LOC107829078, LOC107830700
Mixed, incl. Protein of unknown function DUF2301, and Negative regulation of histone H3-K9 acetylation: LOC107761669, LOC107762636, LOC107763017, LOC107800836, LOC107805943, LOC107810102, LOC107826305, LOC107827702, LOC107829078, LOC107830700
Mixed, incl. Protein MULTIPLE CHLOROPLAST DIVISION SITE 1, and Negative regulation of histone H3-K9 acetylation: LOC107761669, LOC107810102, LOC107826305, LOC107827702, LOC107829078
Detection of hormone stimulus, and PUB protein, U-box domain, plant: LOC107790543, LOC107796139, LOC107801161, LOC107804973, LOC107824078
C1 domain, and E3 ubiquitin-protein ligase BOI-like: LOC107762721, LOC107823081, LOC107824808, LOC107825090, LOC107828960, LOC107832018
Mixed, incl. NADPH oxidase Respiratory burst, and Cadmium ion homeostasis: LOC107789336, LOC107801250, LOC107805670, LOC107809936, LOC107815416, LOC107832663
Mixed, incl. Myrcene synthase activity, and Oleosin: LOC107759484, LOC107760554, LOC107762925, LOC107763313, LOC107763596, LOC107765337, LOC107766035, LOC107769734, LOC107771375, LOC107772159, LOC107772425, LOC107772778, LOC107773535, LOC107774529, LOC107774758, LOC107774889, LOC107777966, LOC107778782, LOC107779096, LOC107782106, LOC107784365, LOC107790646, LOC107791534, LOC107791987, LOC107792635, LOC107792695, LOC107793646, LOC107794138, LOC107794763, LOC107794853, LOC107795221, LOC107798495, LOC107799492, LOC107801079, LOC107802654, LOC107802865, LOC107807332, LOC107808667, LOC107809770, LOC107809855, LOC107810652, LOC107811597, LOC107812219, LOC107812854, LOC107813984, LOC107816672, LOC107817327, LOC107818008, LOC107817848, LOC107822331, LOC107822340, LOC107822920, LOC107823480, LOC107824947, LOC107825295, LOC107826441, LOC107828787, LOC107831194
Mixed, incl. Myrcene synthase activity, and Oleosin: LOC107759484, LOC107762925, LOC107763313, LOC107765337, LOC107766035, LOC107769734, LOC107771375, LOC107772425, LOC107772778, LOC107773535, LOC107774529, LOC107774758, LOC107774889, LOC107777966, LOC107779096, LOC107782106, LOC107784365, LOC107790646, LOC107791534, LOC107791987, LOC107792635, LOC107792695, LOC107793646, LOC107794763, LOC107794853, LOC107795221, LOC107798495, LOC107799492, LOC107802654, LOC107802865, LOC107807332, LOC107808667, LOC107809770, LOC107809855, LOC107810652, LOC107811597, LOC107812219, LOC107812854, LOC107813984, LOC107816672, LOC107818008, LOC107817848, LOC107822331, LOC107822340, LOC107822920, LOC107823480, LOC107824947, LOC107825295, LOC107826441, LOC107831194
Mixed, incl. Myrcene synthase activity, and Oleosin: LOC107759484, LOC107763313, LOC107765337, LOC107766035, LOC107769734, LOC107771375, LOC107772425, LOC107772778, LOC107773535, LOC107774529, LOC107774758, LOC107774889, LOC107777966, LOC107779096, LOC107782106, LOC107790646, LOC107791534, LOC107791987, LOC107792635, LOC107792695, LOC107793646, LOC107794763, LOC107794853, LOC107795221, LOC107798495, LOC107799492, LOC107802654, LOC107802865, LOC107807332, LOC107808667, LOC107809770, LOC107809855, LOC107810652, LOC107811597, LOC107812219, LOC107812854, LOC107818008, LOC107817848, LOC107822331, LOC107822340, LOC107822920, LOC107823480, LOC107824947, LOC107825295, LOC107826441
